Pentose phosphate pathway in Actinomyces graevenitzii C83
Subsystem of AGORA2 Actinomyces graevenitzii C83, a genome-scale metabolic model of Actinomyces graevenitzii C83, version 2.01. It holds 12 reactions and 12 genes.

1. Deoxyribokinase, EC 2.7.1.15
   ATP + 2-deoxy-D-ribose => 2-deoxy-D-ribose 5-phosphate(2-) + ADP + H+  (cytosol)
   Genes: g.26676.CDS.1517

2. Ribokinase, EC 2.7.1.15
   ATP + D-ribose => ADP + H+ + alpha-D-Ribose 5-phosphate  (cytosol)
   Genes: g.26676.CDS.1517

3. Phosphoribosylpyrophosphate Synthetase, EC 2.7.6.1
   ATP + alpha-D-Ribose 5-phosphate <=> AMP + H+ + 5-Phospho-alpha-D-ribose 1-diphosphate  (cytosol)
   Genes: g.26676.CDS.1247

4. Ribose-5-Phosphate Isomerase, EC 5.3.1.6
   alpha-D-Ribose 5-phosphate <=> D-ribulose 5-phosphate(2-)  (cytosol)
   Genes: 435830.3.641_40.peg or 435830.3.972_40.peg

5. Ribulose 5-Phosphate 3-Epimerase, EC 5.1.3.1
   D-ribulose 5-phosphate(2-) <=> D-xylulose 5-phosphate(2-)  (cytosol)
   Genes: g.26676.CDS.61 or g.26676.CDS.459

6. Transketolase, EC 2.2.1.1
   alpha-D-Ribose 5-phosphate + D-xylulose 5-phosphate(2-) <=> Glyceraldehyde 3-phosphate + Sedoheptulose 7-phosphate  (cytosol)
   Genes: 435830.3.968_42.peg

7. Transaldolase, EC 2.2.1.2
   Glyceraldehyde 3-phosphate + Sedoheptulose 7-phosphate <=> D-Erythrose 4-phosphate + D-Fructose 6-phosphate  (cytosol)
   Genes: 435830.3.1558_41.peg

8. Sedoheptulose 1,7-bisphosphate D-glyceraldehyde-3-phosphate-lyase, EC 4.1.2.13
   Sedoheptulose 1,7-bisphosphate <=> Dihydroxyacetone phosphate + D-Erythrose 4-phosphate  (cytosol)
   Genes: g.26676.CDS.1139

9. Transketolase, EC 2.2.1.1
   D-Erythrose 4-phosphate + D-xylulose 5-phosphate(2-) <=> D-Fructose 6-phosphate + Glyceraldehyde 3-phosphate  (cytosol)
   Genes: 435830.3.968_42.peg

10. ATPSedoheptulose 7-phosphate 1-phosphotransferase, EC 2.7.1.11
   ATP + Sedoheptulose 7-phosphate => ADP + H+ + Sedoheptulose 1,7-bisphosphate  (cytosol)
   Genes: g.26676.CDS.832

11. D-Ribulokinase, EC 2.7.1.47
   ATP + D-ribulose => ADP + H+ + D-ribulose 5-phosphate(2-)  (cytosol)
   Genes: g.26676.CDS.1364 or g.26676.CDS.641

12. L-ribulokinase (L-ribulose), EC 2.7.1.16
   ATP + L-Ribulose => ADP + H+ + L-Ribulose 5-phosphate  (cytosol)
   Genes: g.26676.CDS.1364 or g.26676.CDS.641

Genes: g.26676.CDS.1517, g.26676.CDS.1139, g.26676.CDS.832, g.26676.CDS.1247, g.26676.CDS.1364, g.26676.CDS.641, g.26676.CDS.61, g.26676.CDS.459, 435830.3.641_40.peg, 435830.3.972_40.peg, 435830.3.1558_41.peg, 435830.3.968_42.peg